Organism: Terasakiella SH-1, genome GCF_004564135.1 (Alphaproteobacteria); 6 of 12 orthologous groups of one pathway present.

- RlmH, 23S rRNA pseudoU1915 N3-methylase RlmH (COG1576; EC 2.1.1.177): E4K71_RS12725 (WP_135082069.1, 152 aa)
- RlmJ, 23S rRNA A2030 N6-methylase RlmJ (COG2961; EC 2.1.1.266): E4K71_RS01935 (WP_135075765.1, 255 aa)
- RlmL, 23S rRNA G2445 N2-methylase RlmL (COG0116; EC 2.1.1.173): E4K71_RS08985 (WP_135078780.1, 369 aa)
- RlmN, 23S rRNA A2503 and tRNA A37 adenine C2-methylase RlmN (COG0820; EC 2.1.1.192): E4K71_RS15715 (WP_135082102.1, 379 aa)
- RlhA, 23S rRNA C2501 and tRNA U34 5'-hydroxylation protein RlhA/YrrN/YrrO (COG0826): E4K71_RS10165 (WP_135079201.1, 330 aa), E4K71_RS10170 (WP_135079211.1, 303 aa), E4K71_RS14005 (WP_135080625.1, 552 aa)
- RluA, 23S rRNA- or tRNA-specific pseudouridine synthase RluA (COG0564; EC 5.4.99.28;EC 5.4.99.29): E4K71_RS02030 (WP_135075817.1, 217 aa), E4K71_RS05410 (WP_135077507.1, 343 aa), E4K71_RS08895 (WP_135078746.1, 321 aa)
Not found in this genome: RlmE (COG0293), RlmF (COG3129), RlmK (COG1092), RlmM (COG2933), MrnC (COG1939), YhaM (COG3481)

Pathway or system: 23S rRNA modification.
